Beta-alanine biosynthesis in Drosophila albomicans

Class: Amino-acid biosynthesis. Proteins placed by automatic annotation (unreviewed entries).

Member: dihydropyrimidine dehydrogenase (NADP(+)) (EC 1.3.1.2). Genes: LOC117578219 (A0A6P8Y148)
  5,6-dihydrouracil + NADP(+) = uracil + NADPH + H(+) [RHEA:18093]
